Lipoprotein biosynthesis (N-acyl transfer) in Synechococcus lacustris str. Tous

Class: Protein modification. Proteins placed by automatic annotation (unreviewed entries).

Member: apolipoprotein N-acyltransferase (EC 2.3.1.269). Genes: lnt (C7K08_09425, A0A2P7ED46)
  N-terminal S-1,2-diacyl-sn-glyceryl-L-cysteinyl-[lipoprotein] + a glycerophospholipid = N-acyl-S-1,2-diacyl-sn-glyceryl-L-cysteinyl-[lipoprotein] + a 2-acyl-sn-glycero-3-phospholipid + H(+) [RHEA:48228]
